AGORA2 Enterococcus faecalis ERR1203928: Cholesterol metabolism
Organism: Enterococcus faecalis ERR1203928
4 reactions and 5 genes.

1. Dimethylallyltranstransferase, EC 2.5.1.1
   Dimethylallyl diphosphate + Isopentenyl diphosphate → Geranyl diphosphate + Diphosphate  (cytosol)
   Genes: ERR1203928.contigs.RAST.CDS.190 and unknown genes

2. Geranyltranstransferase, EC 2.5.1.10
   Geranyl diphosphate + Isopentenyl diphosphate → Farnesyl diphosphate + Diphosphate  (cytosol)
   Genes: unknown genes and ERR1203928.contigs.RAST.CDS.190

3. Farnesyltranstransferase, EC 2.5.1.29
   Farnesyl diphosphate + Isopentenyl diphosphate → 2-trans,6-trans,10-trans-geranylgeranyl diphosphate(3-) + Diphosphate  (cytosol)
   Genes: (ERR1203928.contigs.RAST.CDS.65 or ERR1203928.contigs.RAST.CDS.1601) or ERR1203928.contigs.RAST.CDS.66

4. Farnesyltranstransferase (Trans, Trans, Cis-Geranylgeranyl Diphosphate-Generating), EC 2.5.1.-
   Farnesyl diphosphate + Isopentenyl diphosphate → Diphosphate + trans,trans,cis-Geranylgeranyl diphosphate  (cytosol)
   Genes: ERR1203928.contigs.RAST.CDS.2546